# Steroid degradation - Variovorax paradoxus B4
KEGG pathway vpd00984
Organism: Variovorax paradoxus B4 (Prokaryotes > Bacteria > Betaproteobacteria > Variovorax)
Projected from a reference pathway through KEGG orthologs, so not all of it need apply to this organism.
Class: Metabolism > Xenobiotics biodegradation and metabolism

Reactions:
(2E)-3-[(3aS,4S,5R,7aS)-5-Hydroxy-7a-methyl-1-oxooctahydro-1H-inden-4-yl]prop-2-enoyl-CoA => 3-[(3aS,4S,5R,7aS)-5-Hydroxy-7a-methyl-1-oxooctahydro-1H-inden-4-yl]-3-hydroxypropanoyl-CoA. (2E)-3-[(3aS,4S,5R,7aS)-5-Hydroxy-7a-methyl-1-oxooctahydro-1H-inden-4-yl]prop-2-enoyl-CoA + H2O <=> 3-[(3aS,4S,5R,7aS)-5-Hydroxy-7a-methyl-1-oxooctahydro-1H-inden-4-yl]-3-hydroxypropanoyl-CoA (R13477, EC 4.2.1.-). Catalysed by enoyl-CoA hydratase: VAPA_1c45700.
3-[(3aS,4S,5R,7aS)-5-Hydroxy-7a-methyl-1-oxooctahydro-1H-inden-4-yl]-3-oxopropanoyl-CoA => Acetyl-CoA + (3aS,4S,5R,7aS)-5-Hydroxy-7a-methyl-1-oxooctahydro-1H-indene-4-carboxyl-CoA. 3-[(3aS,4S,5R,7aS)-5-Hydroxy-7a-methyl-1-oxooctahydro-1H-inden-4-yl]-3-oxopropanoyl-CoA + CoA <=> (3aS,4S,5R,7aS)-5-Hydroxy-7a-methyl-1-oxooctahydro-1H-indene-4-carboxyl-CoA + Acetyl-CoA (R13479, EC 2.3.1.16). Catalysed by acetyl-CoA acyltransferase: fadA1 (VAPA_1c05230), VAPA_1c08750, VAPA_1c09040, VAPA_1c26310, fadA2 (VAPA_1c35620).
9-Carboxy-6-methyl-3,7-dioxononanoyl-CoA => Acetyl-CoA + 7-Carboxy-4-methyl-5-oxoheptanoyl-CoA. 9-Carboxy-6-methyl-3,7-dioxononanoyl-CoA + CoA <=> 7-Carboxy-4-methyl-5-oxoheptanoyl-CoA + Acetyl-CoA (R13483, EC 2.3.1.16). Catalysed by acetyl-CoA acyltransferase: fadA1, VAPA_1c08750, VAPA_1c09040, VAPA_1c26310, fadA2.
(25R)-3-Oxocholest-4-en-26-oyl-CoA <=> (25S)-3-Oxocholest-4-en-26-oyl-CoA (R13462, EC 5.1.99.4). Catalysed by alpha-methylacyl-CoA racemase: VAPA_2c01180.
3,24-Dioxocholest-4-en-26-oyl-CoA => Propanoyl-CoA + 3-Oxochol-4-en-24-oyl-CoA. 3,24-Dioxocholest-4-en-26-oyl-CoA + CoA <=> 3-Oxochol-4-en-24-oyl-CoA + Propanoyl-CoA (R13467, EC 2.3.1.16). Catalysed by acetyl-CoA acyltransferase: fadA1, VAPA_1c08750, VAPA_1c09040, VAPA_1c26310, fadA2.
3,22-Dioxochol-4-en-24-oyl-CoA => Acetyl-CoA + 3-Oxopregnene-20-carboxyl-CoA. 3,22-Dioxochol-4-en-24-oyl-CoA + CoA <=> 3-Oxopregnene-20-carboxyl-CoA + Acetyl-CoA (R13471, EC 2.3.1.16). Catalysed by acetyl-CoA acyltransferase: fadA1, VAPA_1c08750, VAPA_1c09040, VAPA_1c26310, fadA2.
